MapMan bin: Photosynthesis > photophosphorylation > photosystem II > PS-II complex > oxygen-evolving center (OEC) extrinsic components > component OEC33/PsbO
Species: Lupinus albus
Database: MapMan bin assignment (PLAZA 5.0)
Identifier: 1.1.1.2.2.1
Parent bin: Photosynthesis > photophosphorylation > photosystem II > PS-II complex > oxygen-evolving center (OEC) extrinsic components

Genes assigned to this bin (4):
Lalb_Chr05g0213071 Lalb_Chr05g0227331 Lalb_Chr09g0333661 Lalb_Chr16g0388491
